# Protein biosynthesis > ribosome biogenesis > rRNA biosynthesis > post-transcriptional rRNA modification > methylation > C/D small nucleolar ribonucleoprotein (snoRNP) rRNA methylation complex > snoRNP scaffold component Nop58

Organism: Tarenaya hassleriana
Source: MapMan bin assignment (PLAZA 5.0)

Genes assigned to this bin (2):
- THA.LOC104821697
- THA.LOC104818657

Identifier: 17.1.1.2.1.5.3
Parent bin: Protein biosynthesis > ribosome biogenesis > rRNA biosynthesis > post-transcriptional rRNA modification > methylation > C/D small nucleolar ribonucleoprotein (snoRNP) rRNA methylation complex
